A KEGG organism pathway
Organism: Leclercia pneumoniae (Prokaryotes > Bacteria > Enterobacteria > Leclercia)
Genes are placed on KEGG's reference pathway by orthology. The organism may not use every step.
Only part of this genome's gene assignments is listed here.

[Genes]
sbcB (KQ929_07130): exodeoxyribonuclease I [K01141; EC 3.1.11.1]
ligA (KQ929_05530): DNA ligase (NAD+) [K01972; EC 6.5.1.2]
dnaE (KQ929_16760): DNA polymerase III subunit alpha [K02337; EC 2.7.7.7]
dnaN (KQ929_20500): DNA polymerase III subunit beta [K02338; EC 2.7.7.7]
holC (KQ929_02005): DNA polymerase III subunit chi [K02339; EC 2.7.7.7]
holA (KQ929_14915): DNA polymerase III subunit delta [K02340; EC 2.7.7.7]
holB (KQ929_12495): DNA polymerase III subunit delta' [K02341; EC 2.7.7.7]
dnaQ (KQ929_16595): DNA polymerase III subunit epsilon [K02342; EC 2.7.7.7]
dnaX (KQ929_15720): DNA polymerase III subunit gamma/tau [K02343; EC 2.7.7.7]
mutS (KQ929_04075): DNA mismatch repair protein MutS [K03555]
mutL (KQ929_18655): DNA mismatch repair protein MutL [K03572]
mutH (KQ929_03730): DNA mismatch repair protein MutH [K03573]
xseA (KQ929_05230): exodeoxyribonuclease VII large subunit [K03601; EC 3.1.11.6]
xseB (KQ929_16025): exodeoxyribonuclease VII small subunit [K03602; EC 3.1.11.6]
uvrD (KQ929_00290): ATP-dependent DNA helicase UvrD/PcrA/SRS2 [K03657; EC 5.6.2.4]
dam (KQ929_01220): DNA adenine methylase [K06223; EC 2.1.1.72]
recJ (KQ929_03530): single-stranded-DNA-specific exonuclease [K07462; EC 3.1.-.-]
exoX (KQ929_07895): exodeoxyribonuclease X [K10857; EC 3.1.11.-]

This pathway is Mismatch repair - Leclercia pneumoniae.
KEGG pathway lpnu03430
Class: Genetic Information Processing > Replication and repair
